One subsystem of EMBL GEMs Limimonas halophila DSM 25584, a genome-scale metabolic model of Limimonas halophila DSM 25584: 13 reactions and 11 genes.
The model file names no subsystems; reactions are grouped by the subsystem or pathway that their identifiers have in BiGG, VMH, KEGG or MetaCyc, so a group may be only a fragment of its pathway.

- D-Glycerate 2-phosphate <-> H2O + Phosphoenolpyruvate in the cytosol. Enolase (EC 4.2.1.11), encoded by WP_090018746.1.
- ADP + H+ + Phosphoenolpyruvate -> ATP + Pyruvate in the cytosol. Pyruvate kinase (EC 2.7.1.40), encoded by WP_090018594.1.
- D-Fructose 1,6-bisphosphate <-> Dihydroxyacetone phosphate + Glyceraldehyde 3-phosphate in the cytosol. Fructose-bisphosphate aldolase (EC 4.1.2.13), no gene assigned.
- Dihydroxyacetone phosphate <-> Glyceraldehyde 3-phosphate in the cytosol. Triose-phosphate isomerase (EC 5.3.1.1), encoded by WP_090018742.1 or WP_090021695.1.
- Glyceraldehyde 3-phosphate + NAD+ + Phosphate <-> 3-Phospho-D-glyceroyl phosphate + H+ + NADH in the cytosol. Glyceraldehyde-3-phosphate dehydrogenase (EC 1.2.1.59), encoded by WP_090018439.1.
- 3-Phospho-D-glycerate + ATP <-> 3-Phospho-D-glyceroyl phosphate + ADP in the cytosol. Phosphoglycerate kinase (EC 2.7.2.3), encoded by WP_090021695.1.
- D-Fructose 1,6-bisphosphate + H2O -> D-Fructose 6-phosphate + Phosphate in the cytosol. Fructose-bisphosphatase (EC 3.1.3.11), encoded by WP_090018768.1 or WP_090018886.1.
- D-Glucose 6-phosphate <-> D-Fructose 6-phosphate in the cytosol. Glucose-6-phosphate isomerase (EC 5.3.1.9), encoded by WP_090019066.1.
- NAD+ + Dihydrolipolprotein -> H+ + NADH + Lipoylprotein in the cytosol. Glycine-cleavage complex (EC 1.8.1.4), no gene assigned.
- D-Glycerate 2-phosphate <-> 3-Phospho-D-glycerate in the cytosol. Phosphoglycerate mutase (EC 5.4.2.12), encoded by WP_090019479.1 or WP_090021029.1.
- Glycogen + Phosphate -> D-Glucose 1-phosphate in the cytosol. Glycogen phosphorylase, no gene assigned.
- ATP + D-Glucose 1-phosphate + H+ -> ADPglucose + Diphosphate in the cytosol. Glucose-1-phosphate adenylyltransferase (EC 2.7.7.27), encoded by WP_090018875.1.
- ADPglucose -> ADP + Glycogen + H+ in the cytosol. Glycogen synthase (ADPGlc) (EC 2.4.1.21), no gene assigned.

Genes: WP_090018746.1, WP_090018768.1, WP_090018886.1, WP_090018439.1, WP_090018875.1, WP_090019066.1, WP_090021695.1, WP_090019479.1, WP_090021029.1, WP_090018594.1, WP_090018742.1

Subsystem: Glycolysis / Gluconeogenesis